Regulon: Scf00233.g13362 targets
Species: Utricularia gibba
Database: PlantRegMap
Method: promoter motif matches that lie in conserved elements or pass the FunTFBS conservation filter

Targets with a functional binding site (FunTFBS) (2):
Scf00512.g18840, Scf00541.g19227

Targets with a motif in a conserved element (29):
Scf00173.g11499, Scf00011.g1803, Scf00353.g16099, Scf00986.g23126, Scf00706.g21005, Scf01001.g23195, Scf00121.g9500, Scf00506.g18763, Scf00199.g12320, Scf00166.g11256, Scf00045.g5084, Scf00246.g13707, Scf00127.g9763, Scf00092.g8031, Scf00011.g1802, Scf00047.g5248, Scf00016.g2345, Scf00003.g727, Scf00039.g4609, Scf00363.g16312, Scf00147.g10517, Scf00425.g17441, Scf00438.g17680, Scf00221.g13003, Scf00591.g19853,
Scf00240.g13552, Scf00231.g13306, Scf00270.g14283, Scf01119.g23801
